Organism: Panicum hallii
Source: PhalliiCyc enzyme list, placed on PMN pathways by enzyme name (computationally predicted pathway/genome database)

Steps:
1. UDP-α-D-glucose + trans-cinnamate => UDP + trans-cinnamoyl-β-D-glucoside (EC 2.4.1.177)
   enzyme: trans-cinnamate glucosyltransferase, encoded by Pahal.5G231700, Pahal.8G116200, Pahal.3G334700, Pahal.9G423300, Pahal.9G423500, Pahal.9G425900, Pahal.9G426400, Pahal.5G481650, Pahal.9G557000

Genes (9): Pahal.5G231700, Pahal.8G116200, Pahal.3G334700, Pahal.9G423300, Pahal.9G423500, Pahal.9G425900, Pahal.9G426400, Pahal.5G481650, Pahal.9G557000

The pathway described above is: cinnamate esters biosynthesis

Identifier: PWY-5968
Pathway class: Cinnamate Biosynthesis
Evidence in the reference record: computational

Summary (from the reference record of this pathway):
Fragaria x ananassa fruits accumulate cinnamoyl glucose esters during fruit ripening. These esters may be the precursors of the extensive secondary metabolites that contribute to aroma and flavor of the fully ripe fruits. These glucosides either serves as storage compounds, activated intermediates or as bioactive defense compounds [PMID 17323078]. In Vanilla planifolia cultures, the induction of UDP-glc;trans cinnamic acid glucosyl-transferase happens after 24 hours after being elicited with kinetin [PMID 16668858]. trans-cinnamoyl-β-D-glucoside is an intermediate in the chlorogenic acid biosynthesis of Ipomoea batatas [PMID 6231280].
